Cobalamine/B12 biosynthesis in Thomasclavelia ramosa FDAARGOS 1105

Genome GCF_016728785.1 (Erysipelotrichia); 2 of 24 orthologous groups present.

- CysG, Uroporphyrinogen-III C-methyltransferase (COG0007; EC 2.1.1.107): I6I62_RS12670 (WP_195992228.1, 478 aa)
  uroporphyrinogen III + 2 S-adenosyl-L-methionine = precorrin-2 + 2 S-adenosyl-L-homocysteine + H(+)
- BtuR, ATP:corrinoid adenosyltransferase (COG2109; EC 2.5.1.17): I6I62_RS01515 (WP_003536248.1, 165 aa)
  (1) 2 cob(II)alamin + reduced [electron-transfer flavoprotein] + 2 ATP = 2 adenosylcob(III)alamin + 2 triphosphate + oxidized [electron-transfer flavoprotein] + 3 H(+). (2) 2 cob(II)yrinate a,c diamide + reduced [electron-transfer flavoprotein] + 2 ATP = 2 adenosylcob(III)yrinate a,c-diamide + 2 triphosphate + oxidized [electron-transfer flavoprotein] + 3 H(+)
Not found in this genome: CobF (COG2243), CobJ (COG1010), CobM (COG2875), CobK (COG2099), CobL (COG2241), CobL (COG2242), CobH (COG2082), CobB (COG1797), CobN (COG1429), CobT2 (COG4547), PduO (COG2096), CobQ (COG1492), CbiB (COG1270), CobY (COG2266), CobU (COG2087), CobS (COG0368), CbiK (COG4822), SirB (COG2138), CbiG (COG2073), CbiD (COG1903), CobT (COG2038), CbiZ (COG1865)
